Regulon: Lus10009373.g targets (part 2 of 3)
Species: Linum usitatissimum
Database: PlantRegMap
Method: promoter scan with the factor's binding motif, no further support

Genes with the motif in their promoter, continued:
Lus10014990.g, Lus10014996.g, Lus10014998.g, Lus10014999.g, Lus10015004.g, Lus10015005.g, Lus10015006.g, Lus10015008.g, Lus10015011.g, Lus10015014.g, Lus10015016.g, Lus10015022.g, Lus10015030.g, Lus10015048.g, Lus10015053.g, Lus10015056.g, Lus10015058.g, Lus10015068.g, Lus10015083.g, Lus10015085.g, Lus10015104.g, Lus10015111.g, Lus10015114.g, Lus10015138.g, Lus10015145.g,
Lus10015149.g, Lus10015154.g, Lus10015160.g, Lus10015167.g, Lus10015172.g, Lus10015177.g, Lus10015188.g, Lus10015202.g, Lus10015204.g, Lus10015222.g, Lus10015226.g, Lus10015228.g, Lus10015235.g, Lus10015242.g, Lus10015247.g, Lus10015251.g, Lus10015261.g, Lus10015264.g, Lus10015265.g, Lus10015268.g, Lus10015269.g, Lus10015270.g, Lus10015274.g, Lus10015281.g, Lus10015291.g,
Lus10015294.g, Lus10015313.g, Lus10015315.g, Lus10015325.g, Lus10015334.g, Lus10015337.g, Lus10015345.g, Lus10015352.g, Lus10015362.g, Lus10015397.g, Lus10015398.g, Lus10015406.g, Lus10015410.g, Lus10015411.g, Lus10015415.g, Lus10015416.g, Lus10015425.g, Lus10015434.g, Lus10015436.g, Lus10015443.g, Lus10015448.g, Lus10015490.g, Lus10015496.g, Lus10015504.g, Lus10015513.g,
Lus10015521.g, Lus10015529.g, Lus10015539.g, Lus10015548.g, Lus10015556.g, Lus10015565.g, Lus10015570.g, Lus10015575.g, Lus10015589.g, Lus10015595.g, Lus10015596.g, Lus10015611.g, Lus10015619.g, Lus10015622.g, Lus10015631.g, Lus10015633.g, Lus10015639.g, Lus10015652.g, Lus10015678.g, Lus10015680.g, Lus10015683.g, Lus10015687.g, Lus10015694.g, Lus10015701.g, Lus10015719.g,
Lus10015728.g, Lus10015745.g, Lus10015763.g, Lus10015767.g, Lus10015779.g, Lus10015783.g, Lus10015813.g, Lus10015821.g, Lus10015841.g, Lus10015854.g, Lus10015861.g, Lus10015876.g, Lus10015906.g, Lus10015909.g, Lus10015912.g, Lus10015913.g, Lus10015914.g, Lus10015919.g, Lus10015921.g, Lus10015926.g, Lus10015931.g, Lus10015959.g, Lus10015972.g, Lus10015980.g, Lus10015991.g,
Lus10015993.g, Lus10015999.g, Lus10016006.g, Lus10016009.g, Lus10016013.g, Lus10016014.g, Lus10016020.g, Lus10016022.g, Lus10016032.g, Lus10016048.g, Lus10016049.g, Lus10016052.g, Lus10016056.g, Lus10016058.g, Lus10016066.g, Lus10016089.g, Lus10016090.g, Lus10016100.g, Lus10016101.g, Lus10016115.g, Lus10016125.g, Lus10016126.g, Lus10016127.g, Lus10016137.g, Lus10016140.g,
Lus10016141.g, Lus10016143.g, Lus10016149.g, Lus10016157.g, Lus10016163.g, Lus10016171.g, Lus10016184.g, Lus10016194.g, Lus10016205.g, Lus10016235.g, Lus10016244.g, Lus10016246.g, Lus10016276.g, Lus10016294.g, Lus10016306.g, Lus10016319.g, Lus10016330.g, Lus10016355.g, Lus10016361.g, Lus10016367.g, Lus10016371.g, Lus10016375.g, Lus10016396.g, Lus10016403.g, Lus10016413.g,
Lus10016419.g, Lus10016423.g, Lus10016425.g, Lus10016434.g, Lus10016443.g, Lus10016458.g, Lus10016462.g, Lus10016463.g, Lus10016469.g, Lus10016480.g, Lus10016493.g, Lus10016502.g, Lus10016515.g, Lus10016522.g, Lus10016536.g, Lus10016554.g, Lus10016555.g, Lus10016556.g, Lus10016561.g, Lus10016562.g, Lus10016581.g, Lus10016585.g, Lus10016601.g, Lus10016602.g, Lus10016603.g,
Lus10016614.g, Lus10016617.g, Lus10016620.g, Lus10016621.g, Lus10016630.g, Lus10016638.g, Lus10016645.g, Lus10016647.g, Lus10016650.g, Lus10016654.g, Lus10016659.g, Lus10016661.g, Lus10016666.g, Lus10016676.g, Lus10016684.g, Lus10016687.g, Lus10016701.g, Lus10016736.g, Lus10016747.g, Lus10016750.g, Lus10016751.g, Lus10016763.g, Lus10016764.g, Lus10016780.g, Lus10016788.g,
Lus10016797.g, Lus10016799.g, Lus10016814.g, Lus10016820.g, Lus10016821.g, Lus10016833.g, Lus10016834.g, Lus10016842.g, Lus10016850.g, Lus10016855.g, Lus10016865.g, Lus10016870.g, Lus10016872.g, Lus10016877.g, Lus10016883.g, Lus10016884.g, Lus10016893.g, Lus10016911.g, Lus10016917.g, Lus10016920.g, Lus10016930.g, Lus10016949.g, Lus10016950.g, Lus10016955.g, Lus10016958.g,
Lus10016965.g, Lus10016967.g, Lus10016968.g, Lus10016969.g, Lus10016973.g, Lus10016994.g, Lus10017001.g, Lus10017018.g, Lus10017030.g, Lus10017043.g, Lus10017045.g, Lus10017060.g, Lus10017074.g, Lus10017075.g, Lus10017082.g, Lus10017084.g, Lus10017096.g, Lus10017107.g, Lus10017127.g, Lus10017128.g, Lus10017138.g, Lus10017142.g, Lus10017153.g, Lus10017158.g, Lus10017159.g,
Lus10017163.g, Lus10017165.g, Lus10017197.g, Lus10017201.g, Lus10017204.g, Lus10017223.g, Lus10017244.g, Lus10017245.g, Lus10017248.g, Lus10017318.g, Lus10017330.g, Lus10017333.g, Lus10017339.g, Lus10017341.g, Lus10017358.g, Lus10017362.g, Lus10017382.g, Lus10017385.g, Lus10017389.g, Lus10017390.g, Lus10017391.g, Lus10017394.g, Lus10017395.g, Lus10017397.g, Lus10017401.g,
Lus10017402.g, Lus10017404.g, Lus10017408.g, Lus10017422.g, Lus10017436.g, Lus10017452.g, Lus10017476.g, Lus10017482.g, Lus10017483.g, Lus10017493.g, Lus10017498.g, Lus10017503.g, Lus10017529.g, Lus10017537.g, Lus10017563.g, Lus10017565.g, Lus10017576.g, Lus10017603.g, Lus10017604.g, Lus10017605.g, Lus10017612.g, Lus10017615.g, Lus10017620.g, Lus10017623.g, Lus10017626.g,
Lus10017628.g, Lus10017635.g, Lus10017637.g, Lus10017655.g, Lus10017657.g, Lus10017686.g, Lus10017689.g, Lus10017691.g, Lus10017701.g, Lus10017703.g, Lus10017708.g, Lus10017709.g, Lus10017712.g, Lus10017718.g, Lus10017722.g, Lus10017738.g, Lus10017740.g, Lus10017741.g, Lus10017758.g, Lus10017776.g, Lus10017781.g, Lus10017791.g, Lus10017792.g, Lus10017834.g, Lus10017840.g,
Lus10017844.g, Lus10017846.g, Lus10017874.g, Lus10017878.g, Lus10017879.g, Lus10017888.g, Lus10017894.g, Lus10017900.g, Lus10017905.g, Lus10017938.g, Lus10017946.g, Lus10017968.g, Lus10017974.g, Lus10017976.g, Lus10017986.g, Lus10017988.g, Lus10017990.g, Lus10017991.g, Lus10017992.g, Lus10017993.g, Lus10017997.g, Lus10017998.g, Lus10017999.g, Lus10018005.g, Lus10018006.g,
Lus10018007.g, Lus10018008.g, Lus10018013.g, Lus10018018.g, Lus10018034.g, Lus10018035.g, Lus10018048.g, Lus10018061.g, Lus10018073.g, Lus10018074.g, Lus10018076.g, Lus10018077.g, Lus10018087.g, Lus10018094.g, Lus10018103.g, Lus10018105.g, Lus10018113.g, Lus10018115.g, Lus10018122.g, Lus10018131.g, Lus10018142.g, Lus10018153.g, Lus10018159.g, Lus10018166.g, Lus10018167.g,
Lus10018171.g, Lus10018181.g, Lus10018183.g, Lus10018194.g, Lus10018195.g, Lus10018199.g, Lus10018203.g, Lus10018206.g, Lus10018254.g, Lus10018258.g, Lus10018268.g, Lus10018269.g, Lus10018283.g, Lus10018290.g, Lus10018310.g, Lus10018326.g, Lus10018336.g, Lus10018357.g, Lus10018359.g, Lus10018361.g, Lus10018364.g, Lus10018369.g, Lus10018381.g, Lus10018394.g, Lus10018397.g,
Lus10018399.g, Lus10018400.g, Lus10018402.g, Lus10018405.g, Lus10018410.g, Lus10018412.g, Lus10018415.g, Lus10018422.g, Lus10018423.g, Lus10018440.g, Lus10018448.g, Lus10018449.g, Lus10018451.g, Lus10018457.g, Lus10018479.g, Lus10018482.g, Lus10018488.g, Lus10018491.g, Lus10018504.g, Lus10018509.g, Lus10018523.g, Lus10018530.g, Lus10018533.g, Lus10018536.g, Lus10018541.g,
Lus10018548.g, Lus10018556.g, Lus10018560.g, Lus10018568.g, Lus10018575.g, Lus10018582.g, Lus10018585.g, Lus10018590.g, Lus10018591.g, Lus10018592.g, Lus10018604.g, Lus10018608.g, Lus10018622.g, Lus10018631.g, Lus10018635.g, Lus10018642.g, Lus10018654.g, Lus10018656.g, Lus10018676.g, Lus10018677.g, Lus10018690.g, Lus10018695.g, Lus10018696.g, Lus10018702.g, Lus10018712.g,
Lus10018727.g, Lus10018730.g, Lus10018731.g, Lus10018738.g, Lus10018748.g, Lus10018759.g, Lus10018765.g, Lus10018766.g, Lus10018769.g, Lus10018777.g, Lus10018788.g, Lus10018790.g, Lus10018801.g, Lus10018815.g, Lus10018823.g, Lus10018825.g, Lus10018848.g, Lus10018859.g, Lus10018866.g, Lus10018867.g, Lus10018870.g, Lus10018872.g, Lus10018879.g, Lus10018887.g, Lus10018897.g,
Lus10018900.g, Lus10018902.g, Lus10018905.g, Lus10018915.g, Lus10018927.g, Lus10018930.g, Lus10018931.g, Lus10018944.g, Lus10018945.g, Lus10018952.g, Lus10018961.g, Lus10018975.g, Lus10018984.g, Lus10018985.g, Lus10018987.g, Lus10019000.g, Lus10019007.g, Lus10019011.g, Lus10019021.g, Lus10019030.g, Lus10019038.g, Lus10019046.g, Lus10019056.g, Lus10019060.g, Lus10019068.g,
Lus10019092.g, Lus10019101.g, Lus10019104.g, Lus10019110.g, Lus10019114.g, Lus10019120.g, Lus10019123.g, Lus10019131.g, Lus10019143.g, Lus10019195.g, Lus10019208.g, Lus10019235.g, Lus10019242.g, Lus10019249.g, Lus10019252.g, Lus10019256.g, Lus10019258.g, Lus10019262.g, Lus10019264.g, Lus10019266.g, Lus10019279.g, Lus10019280.g, Lus10019295.g, Lus10019299.g, Lus10019302.g,
Lus10019311.g, Lus10019322.g, Lus10019323.g, Lus10019324.g, Lus10019338.g, Lus10019344.g, Lus10019345.g, Lus10019348.g, Lus10019390.g, Lus10019397.g, Lus10019405.g, Lus10019410.g, Lus10019413.g, Lus10019423.g, Lus10019432.g, Lus10019461.g, Lus10019467.g, Lus10019490.g, Lus10019493.g, Lus10019496.g, Lus10019506.g, Lus10019525.g, Lus10019533.g, Lus10019534.g, Lus10019538.g,
Lus10019540.g, Lus10019545.g, Lus10019547.g, Lus10019550.g, Lus10019579.g, Lus10019603.g, Lus10019619.g, Lus10019620.g, Lus10019622.g, Lus10019628.g, Lus10019631.g, Lus10019633.g, Lus10019636.g, Lus10019641.g, Lus10019644.g, Lus10019646.g, Lus10019666.g, Lus10019670.g, Lus10019678.g, Lus10019707.g, Lus10019721.g, Lus10019723.g, Lus10019744.g, Lus10019750.g, Lus10019757.g,
Lus10019761.g, Lus10019763.g, Lus10019764.g, Lus10019774.g, Lus10019784.g, Lus10019785.g, Lus10019789.g, Lus10019798.g, Lus10019807.g, Lus10019814.g, Lus10019816.g, Lus10019830.g, Lus10019839.g, Lus10019842.g, Lus10019846.g, Lus10019852.g, Lus10019854.g, Lus10019864.g, Lus10019868.g, Lus10019871.g, Lus10019875.g, Lus10019878.g, Lus10019892.g, Lus10019902.g, Lus10019903.g,
Lus10019905.g, Lus10019913.g, Lus10019914.g, Lus10019923.g, Lus10019928.g, Lus10019932.g, Lus10019948.g, Lus10019958.g, Lus10019959.g, Lus10019967.g, Lus10019973.g, Lus10019975.g, Lus10019979.g, Lus10019980.g, Lus10019985.g, Lus10019986.g, Lus10020006.g, Lus10020014.g, Lus10020023.g, Lus10020030.g, Lus10020037.g, Lus10020053.g, Lus10020058.g, Lus10020069.g, Lus10020073.g,
Lus10020083.g, Lus10020084.g, Lus10020098.g, Lus10020103.g, Lus10020108.g, Lus10020126.g, Lus10020150.g, Lus10020159.g, Lus10020166.g, Lus10020173.g, Lus10020174.g, Lus10020181.g, Lus10020183.g, Lus10020216.g, Lus10020239.g, Lus10020270.g, Lus10020282.g, Lus10020311.g, Lus10020319.g, Lus10020322.g, Lus10020325.g, Lus10020337.g, Lus10020366.g, Lus10020375.g, Lus10020380.g,
Lus10020418.g, Lus10020456.g, Lus10020458.g, Lus10020461.g, Lus10020462.g, Lus10020474.g, Lus10020475.g, Lus10020478.g, Lus10020482.g, Lus10020488.g, Lus10020489.g, Lus10020517.g, Lus10020521.g, Lus10020531.g, Lus10020537.g, Lus10020544.g, Lus10020550.g, Lus10020554.g, Lus10020558.g, Lus10020560.g, Lus10020574.g, Lus10020575.g, Lus10020606.g, Lus10020613.g, Lus10020617.g,
Lus10020618.g, Lus10020622.g, Lus10020627.g, Lus10020628.g, Lus10020636.g, Lus10020641.g, Lus10020650.g, Lus10020652.g, Lus10020654.g, Lus10020655.g, Lus10020672.g, Lus10020673.g, Lus10020674.g, Lus10020680.g, Lus10020687.g, Lus10020689.g, Lus10020693.g, Lus10020714.g, Lus10020735.g, Lus10020748.g, Lus10020762.g, Lus10020775.g, Lus10020777.g, Lus10020784.g, Lus10020785.g,
Lus10020814.g, Lus10020816.g, Lus10020818.g, Lus10020820.g, Lus10020832.g, Lus10020839.g, Lus10020848.g, Lus10020854.g, Lus10020855.g, Lus10020861.g, Lus10020866.g, Lus10020868.g, Lus10020869.g, Lus10020873.g, Lus10020877.g, Lus10020884.g, Lus10020903.g, Lus10020907.g, Lus10020929.g, Lus10020930.g, Lus10020943.g, Lus10020950.g, Lus10020952.g, Lus10020964.g, Lus10020982.g,
Lus10020991.g, Lus10020993.g, Lus10020998.g, Lus10021000.g, Lus10021010.g, Lus10021011.g, Lus10021019.g, Lus10021023.g, Lus10021046.g, Lus10021049.g, Lus10021054.g, Lus10021056.g, Lus10021064.g, Lus10021066.g, Lus10021072.g, Lus10021075.g, Lus10021082.g, Lus10021086.g, Lus10021087.g, Lus10021088.g, Lus10021090.g, Lus10021131.g, Lus10021137.g, Lus10021159.g, Lus10021186.g,
Lus10021196.g, Lus10021197.g, Lus10021220.g, Lus10021221.g, Lus10021227.g, Lus10021231.g, Lus10021233.g, Lus10021235.g, Lus10021242.g, Lus10021244.g, Lus10021249.g, Lus10021260.g, Lus10021263.g, Lus10021267.g, Lus10021271.g, Lus10021283.g, Lus10021288.g, Lus10021292.g, Lus10021293.g, Lus10021294.g, Lus10021295.g, Lus10021304.g, Lus10021317.g, Lus10021324.g, Lus10021327.g,
Lus10021354.g, Lus10021362.g, Lus10021364.g, Lus10021365.g, Lus10021380.g, Lus10021402.g, Lus10021407.g, Lus10021416.g, Lus10021418.g, Lus10021421.g, Lus10021423.g, Lus10021430.g, Lus10021434.g, Lus10021448.g, Lus10021474.g, Lus10021484.g, Lus10021485.g, Lus10021495.g, Lus10021515.g, Lus10021518.g, Lus10021542.g, Lus10021551.g, Lus10021553.g, Lus10021564.g, Lus10021567.g,
Lus10021571.g, Lus10021572.g, Lus10021582.g, Lus10021583.g, Lus10021598.g, Lus10021611.g, Lus10021620.g, Lus10021622.g, Lus10021623.g, Lus10021642.g, Lus10021648.g, Lus10021651.g, Lus10021656.g, Lus10021663.g, Lus10021671.g, Lus10021676.g, Lus10021703.g, Lus10021706.g, Lus10021707.g, Lus10021710.g, Lus10021717.g, Lus10021718.g, Lus10021719.g, Lus10021738.g, Lus10021754.g,
Lus10021758.g, Lus10021759.g, Lus10021762.g, Lus10021774.g, Lus10021783.g, Lus10021791.g, Lus10021800.g, Lus10021803.g, Lus10021813.g, Lus10021815.g, Lus10021832.g, Lus10021847.g, Lus10021861.g, Lus10021870.g, Lus10021884.g, Lus10021885.g, Lus10021886.g, Lus10021892.g, Lus10021893.g, Lus10021900.g, Lus10021901.g, Lus10021910.g, Lus10021919.g, Lus10021939.g, Lus10021947.g,
Lus10021965.g, Lus10021974.g, Lus10021977.g, Lus10021980.g, Lus10021987.g, Lus10021997.g, Lus10021998.g, Lus10022011.g, Lus10022030.g, Lus10022032.g, Lus10022048.g, Lus10022064.g, Lus10022066.g, Lus10022096.g, Lus10022106.g, Lus10022127.g, Lus10022162.g, Lus10022173.g, Lus10022177.g, Lus10022182.g, Lus10022195.g, Lus10022206.g, Lus10022210.g, Lus10022211.g, Lus10022222.g,
Lus10022224.g, Lus10022251.g, Lus10022267.g, Lus10022283.g, Lus10022300.g, Lus10022301.g, Lus10022308.g, Lus10022315.g, Lus10022326.g, Lus10022335.g, Lus10022336.g, Lus10022345.g, Lus10022356.g, Lus10022362.g, Lus10022380.g, Lus10022381.g, Lus10022385.g, Lus10022387.g, Lus10022399.g, Lus10022406.g, Lus10022408.g, Lus10022412.g, Lus10022431.g, Lus10022444.g, Lus10022445.g,
Lus10022458.g, Lus10022459.g, Lus10022464.g, Lus10022474.g, Lus10022477.g, Lus10022478.g, Lus10022481.g, Lus10022517.g, Lus10022521.g, Lus10022542.g, Lus10022545.g, Lus10022547.g, Lus10022560.g, Lus10022565.g, Lus10022569.g, Lus10022584.g, Lus10022587.g, Lus10022595.g, Lus10022597.g, Lus10022609.g, Lus10022621.g, Lus10022631.g, Lus10022639.g, Lus10022646.g, Lus10022654.g,
Lus10022658.g, Lus10022675.g, Lus10022676.g, Lus10022678.g, Lus10022680.g, Lus10022688.g, Lus10022699.g, Lus10022703.g, Lus10022704.g, Lus10022708.g, Lus10022709.g, Lus10022724.g, Lus10022739.g, Lus10022740.g, Lus10022743.g, Lus10022752.g, Lus10022753.g, Lus10022756.g, Lus10022759.g, Lus10022761.g, Lus10022763.g, Lus10022767.g, Lus10022770.g, Lus10022775.g, Lus10022781.g,
Lus10022783.g, Lus10022788.g, Lus10022789.g, Lus10022796.g, Lus10022803.g, Lus10022808.g, Lus10022811.g, Lus10022813.g, Lus10022814.g, Lus10022819.g, Lus10022820.g, Lus10022825.g, Lus10022826.g, Lus10022830.g, Lus10022836.g, Lus10022849.g, Lus10022854.g, Lus10022862.g, Lus10022867.g, Lus10022868.g, Lus10022873.g, Lus10022889.g, Lus10022895.g, Lus10022898.g, Lus10022909.g,
Lus10022910.g, Lus10022914.g, Lus10022918.g, Lus10022928.g, Lus10022930.g, Lus10022933.g, Lus10022936.g, Lus10022948.g, Lus10022951.g, Lus10022968.g, Lus10022974.g, Lus10022976.g, Lus10022984.g, Lus10022985.g, Lus10022996.g, Lus10023003.g, Lus10023019.g, Lus10023026.g, Lus10023034.g, Lus10023060.g, Lus10023065.g, Lus10023074.g, Lus10023077.g, Lus10023078.g, Lus10023080.g,
Lus10023086.g, Lus10023102.g, Lus10023121.g, Lus10023132.g, Lus10023135.g, Lus10023138.g, Lus10023141.g, Lus10023149.g, Lus10023165.g, Lus10023182.g, Lus10023183.g, Lus10023203.g, Lus10023205.g, Lus10023219.g, Lus10023220.g, Lus10023228.g, Lus10023232.g, Lus10023237.g, Lus10023238.g, Lus10023239.g, Lus10023267.g, Lus10023268.g, Lus10023277.g, Lus10023282.g, Lus10023286.g,
Lus10023298.g, Lus10023303.g, Lus10023305.g, Lus10023315.g, Lus10023317.g, Lus10023338.g, Lus10023344.g, Lus10023349.g, Lus10023350.g, Lus10023360.g, Lus10023366.g, Lus10023367.g, Lus10023368.g, Lus10023377.g, Lus10023378.g, Lus10023380.g, Lus10023391.g, Lus10023393.g, Lus10023394.g, Lus10023395.g, Lus10023409.g, Lus10023412.g, Lus10023413.g, Lus10023427.g, Lus10023437.g,
Lus10023466.g, Lus10023467.g, Lus10023468.g, Lus10023475.g, Lus10023488.g, Lus10023490.g, Lus10023506.g, Lus10023512.g, Lus10023532.g, Lus10023537.g, Lus10023538.g, Lus10023540.g, Lus10023549.g, Lus10023560.g, Lus10023561.g, Lus10023581.g, Lus10023589.g, Lus10023590.g, Lus10023607.g, Lus10023626.g, Lus10023637.g, Lus10023642.g, Lus10023666.g, Lus10023667.g, Lus10023676.g,
Lus10023687.g, Lus10023696.g, Lus10023699.g, Lus10023702.g, Lus10023703.g, Lus10023705.g, Lus10023707.g, Lus10023711.g, Lus10023719.g, Lus10023722.g, Lus10023741.g, Lus10023751.g, Lus10023753.g, Lus10023757.g, Lus10023762.g, Lus10023800.g, Lus10023801.g, Lus10023822.g, Lus10023830.g, Lus10023836.g, Lus10023839.g, Lus10023846.g, Lus10023854.g, Lus10023859.g, Lus10023868.g,
Lus10023871.g, Lus10023872.g, Lus10023876.g, Lus10023885.g, Lus10023889.g, Lus10023896.g, Lus10023900.g, Lus10023912.g, Lus10023924.g, Lus10023925.g, Lus10023941.g, Lus10023945.g, Lus10023948.g, Lus10023950.g, Lus10023972.g, Lus10023975.g, Lus10023984.g, Lus10023990.g, Lus10023994.g, Lus10023999.g, Lus10024004.g, Lus10024025.g, Lus10024032.g, Lus10024045.g, Lus10024047.g,
Lus10024053.g, Lus10024074.g, Lus10024078.g, Lus10024083.g, Lus10024106.g, Lus10024120.g, Lus10024122.g, Lus10024124.g, Lus10024137.g, Lus10024143.g, Lus10024146.g, Lus10024160.g, Lus10024165.g, Lus10024183.g, Lus10024186.g, Lus10024204.g, Lus10024209.g, Lus10024226.g, Lus10024237.g, Lus10024275.g, Lus10024295.g, Lus10024310.g, Lus10024322.g, Lus10024324.g, Lus10024327.g,
Lus10024362.g, Lus10024364.g, Lus10024371.g, Lus10024376.g, Lus10024388.g, Lus10024401.g, Lus10024404.g, Lus10024408.g, Lus10024411.g, Lus10024412.g, Lus10024428.g, Lus10024429.g, Lus10024435.g, Lus10024436.g, Lus10024437.g, Lus10024439.g, Lus10024446.g, Lus10024460.g, Lus10024482.g, Lus10024488.g, Lus10024494.g, Lus10024497.g, Lus10024498.g, Lus10024502.g, Lus10024508.g,
Lus10024521.g, Lus10024526.g, Lus10024529.g, Lus10024530.g, Lus10024539.g, Lus10024556.g, Lus10024557.g, Lus10024572.g, Lus10024586.g, Lus10024594.g, Lus10024597.g, Lus10024598.g, Lus10024629.g, Lus10024655.g, Lus10024658.g, Lus10024660.g, Lus10024682.g, Lus10024712.g, Lus10024713.g, Lus10024718.g, Lus10024722.g, Lus10024725.g, Lus10024731.g, Lus10024737.g, Lus10024740.g,
Lus10024768.g, Lus10024777.g, Lus10024797.g, Lus10024804.g, Lus10024805.g, Lus10024806.g, Lus10024811.g, Lus10024817.g, Lus10024826.g, Lus10024833.g, Lus10024845.g, Lus10024847.g, Lus10024848.g, Lus10024854.g, Lus10024856.g, Lus10024858.g, Lus10024874.g, Lus10024878.g, Lus10024883.g, Lus10024885.g, Lus10024888.g, Lus10024894.g, Lus10024895.g, Lus10024901.g, Lus10024916.g,
Lus10024926.g, Lus10024930.g, Lus10024942.g, Lus10024953.g, Lus10024958.g, Lus10024959.g, Lus10024961.g, Lus10024971.g, Lus10024975.g, Lus10024979.g, Lus10024985.g, Lus10025001.g, Lus10025010.g, Lus10025043.g, Lus10025051.g, Lus10025055.g, Lus10025059.g, Lus10025070.g, Lus10025079.g, Lus10025083.g, Lus10025087.g, Lus10025100.g, Lus10025106.g, Lus10025109.g, Lus10025130.g,
Lus10025131.g, Lus10025140.g, Lus10025146.g, Lus10025149.g, Lus10025150.g, Lus10025151.g, Lus10025163.g, Lus10025164.g, Lus10025169.g, Lus10025173.g, Lus10025174.g, Lus10025196.g, Lus10025224.g, Lus10025227.g, Lus10025232.g, Lus10025238.g, Lus10025241.g, Lus10025243.g, Lus10025258.g, Lus10025264.g, Lus10025267.g, Lus10025269.g, Lus10025279.g, Lus10025294.g, Lus10025301.g,
Lus10025302.g, Lus10025303.g, Lus10025331.g, Lus10025333.g, Lus10025339.g, Lus10025366.g, Lus10025381.g, Lus10025384.g, Lus10025392.g, Lus10025395.g, Lus10025398.g, Lus10025411.g, Lus10025418.g, Lus10025426.g, Lus10025436.g, Lus10025443.g, Lus10025454.g, Lus10025464.g, Lus10025469.g, Lus10025472.g, Lus10025479.g, Lus10025486.g, Lus10025496.g, Lus10025505.g, Lus10025516.g,
Lus10025518.g, Lus10025530.g, Lus10025548.g, Lus10025557.g, Lus10025563.g, Lus10025573.g, Lus10025574.g, Lus10025586.g, Lus10025591.g, Lus10025595.g, Lus10025605.g, Lus10025608.g, Lus10025614.g, Lus10025633.g, Lus10025634.g, Lus10025640.g, Lus10025641.g, Lus10025651.g, Lus10025666.g, Lus10025668.g, Lus10025669.g, Lus10025670.g, Lus10025671.g, Lus10025672.g, Lus10025702.g,
Lus10025707.g, Lus10025724.g, Lus10025733.g, Lus10025737.g, Lus10025747.g, Lus10025752.g, Lus10025766.g, Lus10025803.g, Lus10025804.g, Lus10025809.g, Lus10025829.g, Lus10025841.g, Lus10025844.g, Lus10025854.g, Lus10025856.g, Lus10025871.g, Lus10025873.g, Lus10025890.g, Lus10025899.g, Lus10025904.g, Lus10025917.g, Lus10025921.g, Lus10025938.g, Lus10025941.g, Lus10025966.g,
Lus10025967.g, Lus10025985.g, Lus10025988.g, Lus10025992.g, Lus10025994.g, Lus10026001.g, Lus10026014.g, Lus10026020.g, Lus10026030.g, Lus10026036.g, Lus10026043.g, Lus10026052.g, Lus10026059.g, Lus10026061.g, Lus10026062.g, Lus10026064.g, Lus10026088.g, Lus10026089.g, Lus10026094.g, Lus10026098.g, Lus10026101.g, Lus10026103.g, Lus10026106.g, Lus10026108.g, Lus10026109.g,
Lus10026125.g, Lus10026129.g, Lus10026135.g, Lus10026140.g, Lus10026141.g, Lus10026148.g, Lus10026155.g, Lus10026178.g, Lus10026182.g, Lus10026192.g, Lus10026204.g, Lus10026211.g, Lus10026225.g, Lus10026241.g, Lus10026246.g, Lus10026247.g, Lus10026271.g, Lus10026275.g, Lus10026313.g, Lus10026328.g, Lus10026338.g, Lus10026342.g, Lus10026345.g, Lus10026366.g, Lus10026367.g,
Lus10026369.g, Lus10026371.g, Lus10026387.g, Lus10026388.g, Lus10026395.g, Lus10026405.g, Lus10026413.g, Lus10026414.g, Lus10026421.g, Lus10026425.g, Lus10026440.g, Lus10026473.g, Lus10026477.g, Lus10026485.g, Lus10026493.g, Lus10026502.g, Lus10026504.g, Lus10026560.g, Lus10026564.g, Lus10026568.g, Lus10026584.g, Lus10026588.g, Lus10026594.g, Lus10026595.g, Lus10026604.g,
Lus10026609.g, Lus10026630.g, Lus10026652.g, Lus10026653.g, Lus10026657.g, Lus10026664.g, Lus10026669.g, Lus10026671.g, Lus10026673.g, Lus10026680.g, Lus10026687.g, Lus10026691.g, Lus10026693.g, Lus10026694.g, Lus10026695.g, Lus10026699.g, Lus10026706.g, Lus10026712.g, Lus10026714.g, Lus10026716.g, Lus10026721.g, Lus10026729.g, Lus10026731.g, Lus10026742.g, Lus10026751.g,
Lus10026752.g, Lus10026754.g, Lus10026768.g, Lus10026769.g, Lus10026772.g, Lus10026798.g, Lus10026819.g, Lus10026827.g, Lus10026839.g, Lus10026848.g, Lus10026867.g, Lus10026883.g, Lus10026904.g, Lus10026905.g, Lus10026914.g, Lus10026924.g, Lus10026949.g, Lus10026959.g, Lus10026967.g, Lus10026979.g, Lus10026980.g, Lus10026985.g, Lus10026988.g, Lus10027002.g, Lus10027023.g,
Lus10027027.g, Lus10027030.g, Lus10027031.g, Lus10027035.g, Lus10027036.g, Lus10027042.g, Lus10027049.g, Lus10027077.g, Lus10027080.g, Lus10027081.g, Lus10027108.g, Lus10027123.g, Lus10027125.g, Lus10027161.g, Lus10027168.g, Lus10027189.g, Lus10027192.g, Lus10027197.g, Lus10027198.g, Lus10027199.g, Lus10027201.g, Lus10027204.g, Lus10027211.g, Lus10027212.g, Lus10027231.g,
Lus10027232.g, Lus10027241.g, Lus10027252.g, Lus10027276.g, Lus10027281.g, Lus10027282.g, Lus10027287.g, Lus10027292.g, Lus10027301.g, Lus10027309.g, Lus10027318.g, Lus10027321.g, Lus10027330.g, Lus10027342.g, Lus10027347.g, Lus10027351.g, Lus10027360.g, Lus10027364.g, Lus10027368.g, Lus10027378.g, Lus10027379.g, Lus10027383.g, Lus10027385.g, Lus10027391.g, Lus10027396.g,
Lus10027398.g, Lus10027403.g, Lus10027412.g, Lus10027424.g, Lus10027428.g, Lus10027429.g, Lus10027454.g, Lus10027460.g, Lus10027470.g, Lus10027480.g, Lus10027487.g, Lus10027489.g, Lus10027490.g, Lus10027492.g, Lus10027493.g, Lus10027497.g, Lus10027498.g, Lus10027500.g, Lus10027504.g, Lus10027505.g, Lus10027506.g, Lus10027513.g, Lus10027515.g, Lus10027525.g, Lus10027529.g,
Lus10027532.g, Lus10027533.g, Lus10027537.g, Lus10027539.g, Lus10027543.g, Lus10027552.g, Lus10027557.g, Lus10027587.g, Lus10027589.g, Lus10027621.g, Lus10027627.g, Lus10027628.g, Lus10027633.g, Lus10027642.g, Lus10027656.g, Lus10027662.g, Lus10027667.g, Lus10027695.g, Lus10027706.g, Lus10027719.g, Lus10027720.g, Lus10027733.g, Lus10027735.g, Lus10027776.g, Lus10027797.g,
Lus10027798.g, Lus10027802.g, Lus10027804.g, Lus10027812.g, Lus10027818.g, Lus10027839.g, Lus10027844.g, Lus10027848.g, Lus10027850.g, Lus10027852.g, Lus10027853.g, Lus10027862.g, Lus10027863.g, Lus10027868.g, Lus10027871.g, Lus10027873.g, Lus10027878.g, Lus10027898.g, Lus10027901.g, Lus10027904.g, Lus10027909.g, Lus10027920.g, Lus10027921.g, Lus10027931.g, Lus10027932.g,
Lus10027948.g, Lus10027952.g, Lus10027964.g, Lus10027968.g, Lus10027970.g, Lus10027972.g, Lus10027979.g, Lus10027986.g, Lus10027987.g, Lus10027998.g, Lus10027999.g, Lus10028002.g, Lus10028010.g, Lus10028016.g, Lus10028021.g, Lus10028030.g, Lus10028031.g, Lus10028036.g, Lus10028037.g, Lus10028038.g, Lus10028054.g, Lus10028056.g, Lus10028062.g, Lus10028065.g, Lus10028084.g,
Lus10028085.g, Lus10028097.g, Lus10028111.g, Lus10028129.g, Lus10028141.g, Lus10028142.g, Lus10028143.g, Lus10028165.g, Lus10028168.g, Lus10028169.g, Lus10028174.g, Lus10028177.g, Lus10028178.g, Lus10028193.g, Lus10028204.g, Lus10028210.g, Lus10028214.g, Lus10028232.g, Lus10028252.g, Lus10028255.g, Lus10028258.g, Lus10028265.g, Lus10028272.g, Lus10028274.g, Lus10028281.g,
Lus10028282.g, Lus10028284.g, Lus10028288.g, Lus10028293.g, Lus10028297.g, Lus10028299.g, Lus10028302.g, Lus10028304.g, Lus10028318.g, Lus10028322.g, Lus10028333.g, Lus10028352.g, Lus10028385.g, Lus10028388.g, Lus10028395.g, Lus10028401.g, Lus10028419.g, Lus10028428.g, Lus10028429.g, Lus10028443.g, Lus10028444.g, Lus10028445.g, Lus10028446.g, Lus10028448.g, Lus10028459.g,
Lus10028460.g, Lus10028461.g, Lus10028469.g, Lus10028470.g, Lus10028471.g, Lus10028480.g, Lus10028495.g, Lus10028496.g, Lus10028497.g, Lus10028499.g, Lus10028520.g, Lus10028533.g, Lus10028538.g, Lus10028547.g, Lus10028549.g, Lus10028562.g, Lus10028583.g, Lus10028589.g, Lus10028597.g, Lus10028603.g, Lus10028604.g, Lus10028622.g, Lus10028627.g, Lus10028629.g, Lus10028630.g,
Lus10028632.g, Lus10028656.g, Lus10028659.g, Lus10028661.g, Lus10028662.g, Lus10028671.g, Lus10028679.g, Lus10028683.g, Lus10028685.g, Lus10028686.g, Lus10028689.g, Lus10028694.g, Lus10028699.g, Lus10028704.g, Lus10028709.g, Lus10028711.g, Lus10028712.g, Lus10028730.g, Lus10028735.g, Lus10028746.g, Lus10028751.g, Lus10028754.g, Lus10028787.g, Lus10028792.g, Lus10028793.g,
Lus10028794.g, Lus10028801.g, Lus10028805.g, Lus10028806.g, Lus10028822.g, Lus10028824.g, Lus10028829.g, Lus10028831.g, Lus10028853.g, Lus10028858.g, Lus10028861.g, Lus10028866.g, Lus10028869.g, Lus10028870.g, Lus10028872.g, Lus10028881.g, Lus10028882.g, Lus10028886.g, Lus10028892.g, Lus10028909.g, Lus10028915.g, Lus10028922.g, Lus10028923.g, Lus10028957.g, Lus10028960.g,
Lus10028972.g, Lus10028984.g, Lus10028985.g, Lus10029001.g, Lus10029011.g, Lus10029019.g, Lus10029020.g, Lus10029023.g, Lus10029024.g, Lus10029027.g, Lus10029037.g, Lus10029057.g, Lus10029068.g, Lus10029074.g, Lus10029080.g, Lus10029099.g, Lus10029128.g, Lus10029141.g, Lus10029153.g, Lus10029162.g, Lus10029169.g, Lus10029191.g, Lus10029200.g, Lus10029204.g, Lus10029216.g
